Acetyl-CoA biosynthesis in Slackia exigua ATCC 700122

Class: Metabolic intermediate biosynthesis. Proteins placed by automatic annotation (unreviewed entries).

Sub-pathway: acetyl-CoA from acetate
Step 1 of 2: acetate kinase (EC 2.7.2.1). Genes: ackA (HMPREF0762_00164, D0WED4)
  acetate + ATP = acetyl phosphate + ADP [RHEA:11352]
